D-alanine biosynthesis in Nonlabens arenilitoris

Class: Amino-acid biosynthesis. Proteins placed by automatic annotation (unreviewed entries).

Sub-pathway: D-alanine from L-alanine
Step 1 of 1: alanine racemase (EC 5.1.1.1). Genes: BST92_05610 (A0A2S7U9X5)
  L-alanine = D-alanine [RHEA:20249]
